Entner-Doudoroff pathway in Kutzneria kofuensis

Class: Carbohydrate metabolism. Proteins placed by automatic annotation (unreviewed entries).

Member: phosphogluconate dehydratase (EC 4.2.1.12). Genes: edd (BJ998_005860, A0A7W9KMP9)
  6-phospho-D-gluconate = 2-dehydro-3-deoxy-6-phospho-D-gluconate + H2O [RHEA:17277]
